L-phenylalanine degradation in Thermothielavioides terrestris NRRL 8126

Class: Amino-acid degradation. Proteins placed by automatic annotation (unreviewed entries).

Sub-pathway: acetoacetate and fumarate from L-phenylalanine
Step 6 of 6: fumarylacetoacetase (EC 3.7.1.2). Genes: THITE_2110538 (G2QT81), THITE_2116354 (G2R5I3)
  4-fumarylacetoacetate + H2O = acetoacetate + fumarate + H(+) [RHEA:10244]

Not placed at a step:
Other members. Genes: THITE_2110483 (G2QT52), THITE_2123700 (G2RHT3)
